# Protein biosynthesis > ribosome biogenesis > large ribosomal subunit (LSU) > LSU proteome > component eL43

Organism: Chenopodium quinoa
Source: MapMan bin assignment (MapMan store resource 546)

Genes assigned to this bin (2):
- aur62013775-ra
- aur62023381-ra

Identifier: 17.1.2.1.45
Parent bin: Protein biosynthesis > ribosome biogenesis > large ribosomal subunit (LSU) > LSU proteome
